DUMP biosynthesis in Thermosphaera chiliense

Class: Pyrimidine metabolism. Proteins placed by automatic annotation (unreviewed entries).

Sub-pathway: dUMP from dCTP (dUTP route)
Step 1 of 2: dCTP deaminase (EC 3.5.4.13). Genes: dcd (IMZ38_02320, A0A7M1UR95)
  dCTP + H2O + H(+) = dUTP + NH4(+) [RHEA:22680]
